Organism: Streptococcus salivarius K12. Proteins placed by automatic annotation (unreviewed entries).

Member: glucose-1-phosphate adenylyltransferase (EC 2.7.7.27). Genes: glgC (RSSL_00521, J7SHP3)
  alpha-D-glucose 1-phosphate + ATP + H(+) = ADP-alpha-D-glucose + diphosphate [RHEA:12120]
Member: starch synthase (EC 2.4.1.21). Genes: glgA (RSSL_00523, J7T4I5)
  [(1->4)-alpha-D-glucosyl](n) + ADP-alpha-D-glucose = [(1->4)-alpha-D-glucosyl](n+1) + ADP + H(+) [RHEA:18189]
Other members. Genes: glgB (RSSL_00520, J7TTW1)

Pathway: glycogen biosynthesis (glycan biosynthesis) in Streptococcus salivarius K12.
